Organism: Kluyvera georgiana ATCC 51603. Proteins placed by automatic annotation (unreviewed entries).

Sub-pathway: ADP-L-glycero-beta-D-manno-heptose from D-glycero-beta-D-manno-heptose 7-phosphate
Step 2 of 4: D-glycero-beta-D-manno-heptose 1,7-bisphosphate 7-phosphatase (EC 3.1.3.82). Genes: M989_03618 (A0A1B7JN02)
  D-glycero-beta-D-manno-heptose 1,7-bisphosphate + H2O = D-glycero-beta-D-manno-heptose 1-phosphate + phosphate [RHEA:28518]
Step 3 of 4: D-glycero-beta-D-manno-heptose 1-phosphate adenylyltransferase (EC 2.7.7.70); D-glycero-beta-D-manno-heptose-7-phosphate kinase (EC 2.7.1.167). Genes: hldE (M989_00778, A0A1B7K6H8)
  D-glycero-beta-D-manno-heptose 1-phosphate + ATP + H(+) = ADP-D-glycero-beta-D-manno-heptose + diphosphate [RHEA:27465]
  D-glycero-beta-D-manno-heptose 7-phosphate + ATP = D-glycero-beta-D-manno-heptose 1,7-bisphosphate + ADP + H(+) [RHEA:27473]
Step 4 of 4: ADP-glyceromanno-heptose 6-epimerase (EC 5.1.3.20). Genes: hldD (M989_00287, A0A1B7K7M4)
  ADP-D-glycero-beta-D-manno-heptose = ADP-L-glycero-beta-D-manno-heptose [RHEA:17577]

Pathway: ADP-L-glycero-beta-D-manno-heptose biosynthesis (nucleotide-sugar biosynthesis) in Kluyvera georgiana ATCC 51603.
